N-acetylmuramate degradation in Leptolyngbya boryana NIES-2135

Class: Amino-sugar metabolism. Proteins placed by automatic annotation (unreviewed entries).

Member: N-acetylmuramic acid 6-phosphate etherase (EC 4.2.1.126). Genes: murQ (NIES2135_13550, A0A1Z4JCY6)
  N-acetyl-D-muramate 6-phosphate + H2O = N-acetyl-D-glucosamine 6-phosphate + (R)-lactate [RHEA:26410]
